1,4-dihydroxy-2-naphthoate biosynthesis in Cytobacillus kochii

Class: Quinol/quinone metabolism. Proteins placed by automatic annotation (unreviewed entries).

Sub-pathway: 1,4-dihydroxy-2-naphthoate from chorismate
Step 1 of 7: isochorismate synthase (EC 5.4.4.2). Genes: menF (CKF48_15545, A0A248TK89)
  chorismate = isochorismate [RHEA:18985]
Step 2 of 7: 2-succinyl-5-enolpyruvyl-6-hydroxy-3-cyclohexene-1-carboxylic-acid synthase (EC 2.2.1.9). Genes: menD (CKF48_15550, A0A248TKB1)
  isochorismate + 2-oxoglutarate + H(+) = 5-enolpyruvoyl-6-hydroxy-2-succinyl-cyclohex-3-ene-1-carboxylate + CO2 [RHEA:25593]
Step 3 of 7: 2-succinyl-6-hydroxy-2,4-cyclohexadiene-1-carboxylate synthase (EC 4.2.99.20). Genes: menH (CKF48_15555, A0A248TK36)
  5-enolpyruvoyl-6-hydroxy-2-succinyl-cyclohex-3-ene-1-carboxylate = (1R,6R)-6-hydroxy-2-succinyl-cyclohexa-2,4-diene-1-carboxylate + pyruvate [RHEA:25597]
Step 4 of 7: o-succinylbenzoate synthase (EC 4.2.1.113). Genes: menC (CKF48_12775, A0A248TIX9), menC (CKF48_20915, A0A248TN40)
  (1R,6R)-6-hydroxy-2-succinyl-cyclohexa-2,4-diene-1-carboxylate = 2-succinylbenzoate + H2O [RHEA:10196]
Step 5 of 7: o-succinylbenzoate--CoA ligase (EC 6.2.1.26). Genes: menE (CKF48_15565, A0A248TKA1)
  2-succinylbenzoate + ATP + CoA = 2-succinylbenzoyl-CoA + AMP + diphosphate [RHEA:17009]
Step 6 of 7: 1,4-dihydroxy-2-naphthoyl-CoA synthase (EC 4.1.3.36). Genes: menB (CKF48_15560, A0A248TK25), menB (CKF48_22850, A0A248TP80)
  2-succinylbenzoyl-CoA + H(+) = 1,4-dihydroxy-2-naphthoyl-CoA + H2O [RHEA:26562]
